MapMan bin: Cell wall organisation > cutin and suberin > export > wax lipid exporter (CER5)
Species: Davidia involucrata
Database: MapMan bin assignment (PLAZA 5.0)
Identifier: 21.9.4.2
Parent bin: Cell wall organisation > cutin and suberin > export

Genes assigned to this bin (1):
- Dinv22161
